Pathway: Cysteine and methionine metabolism - Peptacetobacter hiranonis
KEGG pathway phx00270
Organism: Peptacetobacter hiranonis (Prokaryotes > Bacteria > Clostridia > Peptacetobacter)
Genes are placed on KEGG's reference pathway by orthology. The organism may not use every step.
Class: Metabolism > Amino acid metabolism

Cysteine biosynthesis, serine => cysteine (module M00021, complete in this genome)
1) L-Serine <=> O-Acetyl-L-serine. L-Serine + Acetyl-CoA <=> O-Acetyl-L-serine + CoA (R00586, EC 2.3.1.30). Catalysed by serine O-acetyltransferase: cysE (KGNDJEFE_02180).
2) O-Acetyl-L-serine + Hydrogen sulfide => L-Cysteine. O-Acetyl-L-serine + Hydrogen sulfide <=> L-Cysteine + Acetate (R00897, EC 2.5.1.47). Catalysed by cysteine synthase: cysK (KGNDJEFE_02179).

Methionine biosynthesis, aspartate => homoserine => methionine (module M00017, partly present)
1) L-Aspartate => 4-Phospho-L-aspartate. ATP + L-Aspartate <=> ADP + 4-Phospho-L-aspartate (R00480, EC 2.7.2.4). Catalysed by aspartate kinase: lysC_1 (KGNDJEFE_01319), lysC_2 (KGNDJEFE_01477).
2) 4-Phospho-L-aspartate => L-Aspartate 4-semialdehyde. L-Aspartate 4-semialdehyde + Orthophosphate + NADP+ <=> 4-Phospho-L-aspartate + NADPH + H+ (R02291, EC 1.2.1.11). Catalysed by aspartate-semialdehyde dehydrogenase: asd2 (KGNDJEFE_00600).
3) L-Aspartate 4-semialdehyde <=> L-Homoserine. Reaction R01773 or R01775. No gene is listed for this step.
4) L-Homoserine <=> O-Succinyl-L-homoserine. Succinyl-CoA + L-Homoserine <=> CoA + O-Succinyl-L-homoserine (R01777, EC 2.3.1.46). Catalysed by homoserine O-succinyltransferase/O-acetyltransferase: metA (KGNDJEFE_00193).
5) O-Succinyl-L-homoserine => L-Cystathionine. Reaction R03260. No gene is listed for this step.
6) From the product of step 3: L-Homoserine => O-Phospho-L-homoserine. Reaction R01771. No gene is listed for this step.
7) O-Phospho-L-homoserine => L-Cystathionine. Reaction R13363. No gene is listed for this step.
8) L-Cystathionine => L-Homocysteine. L-Cystathionine + H2O <=> L-Homocysteine + Ammonia + Pyruvate (R01286, EC 4.4.1.13). Catalysed by cysteine-S-conjugate beta-lyase: patB (KGNDJEFE_01360).
9) L-Homocysteine => L-Methionine. 5-Methyltetrahydrofolate + L-Homocysteine <=> Tetrahydrofolate + L-Methionine (R00946, EC 2.1.1.13). Catalysed by 5-methyltetrahydrofolate--homocysteine methyltransferase: metH (KGNDJEFE_00287).

Cysteine biosynthesis, methionine => cysteine (module M00609, partly present)
1) L-Methionine => S-Adenosyl-L-methionine. Orthophosphate + Diphosphate + S-Adenosyl-L-methionine <=> ATP + L-Methionine + H2O (R00177, EC 2.5.1.6). Catalysed by S-adenosylmethionine synthetase: metK (KGNDJEFE_00349).
2) S-Adenosyl-L-methionine => S-Adenosyl-L-homocysteine. Reaction R10404. No gene is listed for this step.
3) S-Adenosyl-L-homocysteine => S-Ribosyl-L-homocysteine. S-Adenosyl-L-homocysteine + H2O <=> S-Ribosyl-L-homocysteine + Adenine (R00194, EC 3.2.2.9). Catalysed by adenosylhomocysteine nucleosidase: mtnN (KGNDJEFE_00894).
4) S-Ribosyl-L-homocysteine => L-Homocysteine. S-Ribosyl-L-homocysteine <=> (S)-4,5-Dihydroxypentane-2,3-dione + L-Homocysteine (R01291, EC 4.4.1.21). Catalysed by S-ribosylhomocysteine lyase: luxS (KGNDJEFE_00285).
5) L-Homocysteine => L-Cystathionine. Reaction R10305. No gene is listed for this step.
6) L-Cystathionine <=> L-Cysteine. Reaction R01001. No gene is listed for this step.

Further reactions
  S-Adenosyl-L-methionine => S-Adenosylmethioninamine. S-Adenosyl-L-methionine + H+ <=> S-Adenosylmethioninamine + CO2 (R00178, EC 4.1.1.50). Catalysed by S-adenosylmethionine decarboxylase: speH (KGNDJEFE_00614).
  S-Adenosylmethioninamine => 5'-Methylthioadenosine. S-Adenosylmethioninamine + Putrescine <=> 5'-Methylthioadenosine + Spermidine (R01920, EC 2.5.1.16). Catalysed by spermidine synthase: speE (KGNDJEFE_00611).
  5'-Methylthioadenosine => 5-Methylthio-D-ribose. 5'-Methylthioadenosine + H2O <=> Adenine + 5-Methylthio-D-ribose (R01401, EC 3.2.2.9). Catalysed by adenosylhomocysteine nucleosidase: mtnN.
  5'-Methylthioadenosine => S-Methyl-5-thio-D-ribose 1-phosphate. 5'-Methylthioadenosine + Orthophosphate <=> Adenine + S-Methyl-5-thio-D-ribose 1-phosphate (R01402, EC 2.4.2.28). Catalysed by purine-nucleoside/S-methyl-5'-thioadenosine phosphorylase / adenosine deaminase: yfiH (KGNDJEFE_00833).
  S-Adenosyl-L-methionine => S-Adenosyl-L-homocysteine. S-Adenosyl-L-methionine + DNA cytosine <=> S-Adenosyl-L-homocysteine + 5-Methylcytosine in DNA (R04858, EC 2.1.1.37). Catalysed by DNA (cytosine-5)-methyltransferase 1: bspRIM (KGNDJEFE_00626).
  Methanethiol => L-Methionine. O-Acetyl-L-homoserine + Methanethiol <=> L-Methionine + Acetate (R00651, EC 2.5.1.49). Catalysed by O-acetylhomoserine (thiol)-lyase: mgl (KGNDJEFE_00192).
  L-Homoserine => O-Acetyl-L-homoserine. Acetyl-CoA + L-Homoserine <=> CoA + O-Acetyl-L-homoserine (R01776, EC 2.3.1.31). Catalysed by homoserine O-succinyltransferase/O-acetyltransferase: metA.
  O-Acetyl-L-homoserine => L-Homocysteine. O-Acetyl-L-homoserine + Hydrogen sulfide <=> L-Homocysteine + Acetate (R01287, EC 2.5.1.49). Catalysed by O-acetylhomoserine (thiol)-lyase: mgl.
  O-Acetyl-L-homoserine => L-Homocysteine. O-Acetyl-L-homoserine + Thiosulfate + Thioredoxin + H+ <=> L-Homocysteine + Sulfite + Thioredoxin disulfide + Acetate (R02026). Catalysed by O-acetylhomoserine (thiol)-lyase: mgl.
  L-Cysteine <=> Pyruvate. L-Cysteine + H2O <=> Hydrogen sulfide + Pyruvate + Ammonia (R00782, EC 4.4.1.13). Catalysed by cysteine-S-conjugate beta-lyase: patB.
  3-Sulfino-L-alanine <=> L-Alanine + Sulfur dioxide (R00863, EC 4.1.1.12). Catalysed by aspartate 4-decarboxylase: asD (KGNDJEFE_01911).
  3-Sulfino-L-alanine => 3-Sulfinylpyruvate. 3-Sulfino-L-alanine + 2-Oxoglutarate <=> 3-Sulfinylpyruvate + L-Glutamate (R02619, EC 2.6.1.1). Catalysed by aspartate aminotransferase: KGNDJEFE_01469, KGNDJEFE_02351.
  Mercaptopyruvate => Pyruvate. Mercaptopyruvate + Thioredoxin <=> Hydrogen sulfide + Pyruvate + Thioredoxin disulfide (R03105, EC 2.8.1.2). Catalysed by thiosulfate/3-mercaptopyruvate sulfurtransferase: sseB (KGNDJEFE_01418).
  L-Cysteine <=> Mercaptopyruvate. L-Cysteine + 2-Oxoglutarate <=> Mercaptopyruvate + Glutamate (R00896, EC 2.6.1.1). Catalysed by aspartate aminotransferase: KGNDJEFE_01469, KGNDJEFE_02351.
  L-Cysteate <=> 3-Sulfopyruvate. L-Cysteate + 2-Oxoglutarate <=> 3-Sulfopyruvate + L-Glutamate (R02433, EC 2.6.1.1). Catalysed by aspartate aminotransferase: KGNDJEFE_01469, KGNDJEFE_02351.
  L-Cystine => Thiocysteine. L-Cystine + H2O <=> Pyruvate + Ammonia + Thiocysteine (R02408, EC 4.4.1.13). Catalysed by cysteine-S-conjugate beta-lyase: patB.
  L-Serine => Dehydroalanine. L-Serine <=> Dehydroalanine + H2O (R00590, EC 4.3.1.17). Catalysed by L-serine dehydratase: sdaB (KGNDJEFE_00601).
  O-Phospho-L-serine => L-Cysteine. O-Phospho-L-serine + Hydrogen sulfide <=> L-Cysteine + Orthophosphate (R07274, EC 2.5.1.47). Catalysed by cysteine synthase: cysK.

Modules complete in this genome
  Cysteine biosynthesis, serine => cysteine (M00021)
